One subsystem of Gut microbiome atlas model msp_0515, a genome-scale metabolic model of unclassified Clostridium (metagenomic species pangenome msp_0515): 4 reactions.
The model file names no subsystems; reactions are grouped by the subsystem or pathway that their identifiers have in BiGG, VMH, KEGG or MetaCyc, so a group may be only a fragment of its pathway.

1. ATP:pyridoxal 5'-phosphotransferase, EC 2.7.1.35
   ATP + Pyridoxal -> ADP + Pyridoxal phosphate  (cytosol)

2. ATP:pyridoxal 5'-phosphotransferase, EC 2.7.1.35
   ATP + Pyridoxol -> ADP + Pyridoxine phosphate  (cytosol)

3. ATP:pyridoxal 5'-phosphotransferase, EC 2.7.1.35
   ATP + PM -> ADP + Pyridoxamine phosphate  (cytosol)

4. O-Phospho-4-hydroxy-L-threonine phospho-lyase (adding water), EC 4.2.3.1
   H2O + 4-(Phosphonooxy)-threonine -> Phosphate + H+ + 4-Hydroxy-L-threonine  (cytosol)

Subsystem: Vitamin B6 metabolism